Threonine biosynthesis in Halobacteriovorax marinus SJ

Genome GCF_000210915.2 (Bdellovibrionota); 1 of 3 orthologous groups present.

- SrkA, Homoserine kinase (COG2334; EC 2.7.1.39): BMS_RS05490 (WP_014243805.1, 334 aa), BMS_RS11560 (WP_014245005.1, 342 aa), BMS_RS14475 (WP_014245568.1, 312 aa)
  L-homoserine + ATP = O-phospho-L-homoserine + ADP + H(+)
Not found in this genome: ThrB (COG0083), ThrC (COG0498)
